Integrated stress response (ISR) signaling pathway - Niallia sp. Man26
KEGG pathway nil04156
Organism: Niallia sp. Man26 (Prokaryotes > Bacteria > Bacilli > Niallia)
Projected from a reference pathway through KEGG orthologs, so not all of it need apply to this organism.
Only part of this genome's gene assignments is listed here.
Class: Cellular Processes > Cell growth and death

Genes
dnaK (L8T27_013620): molecular chaperone DnaK [K04043]
groL (L8T27_001805): chaperonin GroEL [K04077; EC 5.6.1.7]
htpG (L8T27_009810): molecular chaperone HtpG [K04079]
